One subsystem of Haecon_GEMv0.0 (haecon-GEM), a genome-scale metabolic model of Haemonchus contortus: 29 reactions and 26 genes.

1. ethanol:NAD+ oxidoreductase, EC 1.1.1.1, 1.1.1.71
   ethanol + NAD+ -> acetaldehyde + H+ + NADH  (cytosol)
   Genes: V3C99_015227 or V3C99_016776
   Evidence: PMID 10868354, 12491384, 12818203, 14674758, 15289102, 15299346, 15327949, 15682493, 15713978

2. Acetaldehyde:NADP+ oxidoreductase, EC 1.2.1.5
   acetaldehyde + H2O + NADP+ -> acetate + 2 H+ + NADPH  (cytosol)
   Genes: V3C99_013685 or V3C99_016653
   Evidence: PMID 16411662, 2060039, 7779080, 8155713, 8605195, 9228057

3. Ethanol:NADP+ oxidoreductase, EC 1.1.1.2
   ethanol + NADP+ -> acetaldehyde + H+ + NADPH  (cytosol)
   Genes: V3C99_015533

4. (S)-Lactate:NAD+ oxidoreductase, EC 1.1.1.27
   H+ + NADH + pyruvate <-> L-lactate + NAD+  (peroxisome)
   Genes: V3C99_013570
   Evidence: PMID 12042361, 17045662, 7449128, 9927705, 25247702

5. Acetaldehyde:NAD+ oxidoreductase, EC 1.2.1.3
   acetaldehyde + H2O + NAD+ -> acetate + 2 H+ + NADH  (mitochondria)
   Genes: V3C99_001141 or V3C99_001712 or V3C99_013685 or V3C99_016653

6. Acetate:CoA ligase (AMP-forming), EC 6.2.1.1
   acetate + ATP + CoA -> acetyl-CoA + AMP + PPi  (mitochondria)
   Genes: V3C99_001327
   Evidence: PMID 10843999, 11150295, 2884217, 4737256, 5995

7. 2-phospho-D-glycerate hydro-lyase (phosphoenolpyruvate-forming), EC 4.2.1.11
   2-phospho-D-glycerate <-> H2O + PEP  (cytosol)
   Genes: V3C99_011208
   Evidence: PMID 3536714, 7357031

8. ATP:pyruvate 2-O-phosphotransferase, EC 2.7.1.40
   ADP + H+ + PEP -> ATP + pyruvate  (cytosol)
   Genes: V3C99_004969
   Evidence: PMID 1009117, 7154942

9. (S)-Lactate:NAD+ oxidoreductase, EC 1.1.1.27
   H+ + NADH + pyruvate <-> L-lactate + NAD+  (cytosol)
   Genes: V3C99_013570
   Evidence: PMID 12042361, 17045662, 7449128, 9927705

10. ATP:3-phospho-D-glycerate 1-phosphotransferase, EC 2.7.2.3
   1,3-bisphospho-D-glycerate + ADP <-> 3-phospho-D-glycerate + ATP  (cytosol)
   Genes: V3C99_018967
   Evidence: PMID 367367, 4203909

11. D-glyceraldehyde-3-phosphate:NAD+ oxidoreductase (phosphorylating), EC 1.2.1.12
   1,3-bisphospho-D-glycerate + H+ + NADH <-> D-glyceraldehyde 3-phosphate + NAD+ + Pi  (cytosol)
   Genes: V3C99_010571
   Evidence: PMID 12027953, 14993695, 3370218, 7144574

12. D-fructose-1,6-bisphosphate D-glyceraldehyde-3-phosphate-lyase (glycerone-phosphate-forming), EC 4.1.2.13
   DHAP + D-glyceraldehyde 3-phosphate <-> fructose-1,6-bisphosphate  (cytosol)
   Genes: V3C99_002102
   Evidence: PMID 10641038, 10797566, 12417303, 12676688, 1392515, 2752067

13. D-Fructose-1,6-bisphosphate 1-phosphohydrolase, EC 3.1.3.11
   fructose-1,6-bisphosphate + H2O -> fructose-6-phosphate + Pi  (cytosol)
   Genes: V3C99_017303
   Evidence: PMID 15295071, 214743, 3032541

14. ATP:D-fructose-6-phosphate 1-phosphotransferase, EC 2.7.1.11
   ATP + fructose-6-phosphate -> ADP + fructose-1,6-bisphosphate + H+  (cytosol)
   Genes: V3C99_017204
   Evidence: PMID 12049998, 5667967

15. UTP:D-fructose-6-phosphate 1-phosphotransferase, EC 2.7.1.11
   fructose-6-phosphate + UTP -> fructose-1,6-bisphosphate + H+ + UDP  (cytosol)
   Genes: V3C99_017204
   Evidence: PMID 11945275, 4276999

16. D-glyceraldehyde-3-phosphate aldose-ketose-isomerase, EC 5.3.1.1
   DHAP <-> D-glyceraldehyde 3-phosphate  (cytosol)
   Genes: V3C99_012447
   Evidence: PMID 1168838, 15262334, 15522269, 1959537, 2339591

17. ATP:D-glucose 6-phosphotransferase, EC 2.7.1.1, 2.7.1.2, 2.7.1.147
   ATP + glucose -> ADP + glucose-6-phosphate + H+  (cytosol)
   Genes: V3C99_005245
   Evidence: PMID 16906315, 7061426, 7150652, 8717435

18. alpha-D-glucose 1,6-phosphomutase, EC 5.4.2.2, 5.4.2.5, 5.4.2.6, 5.2.2.2
   glucose-1-phosphate <-> glucose-6-phosphate  (cytosol)
   Genes: V3C99_000120 or V3C99_013265
   Evidence: PMID 600270

19. ADP:D-glucose 6-phosphotransferase, EC 2.7.1.147
   ADP + glucose -> AMP + glucose-6-phosphate + H+  (cytosol)
   Genes: V3C99_012065

20. MAR08360, EC 1.11.1.6
   ethanol + H2O2 -> acetaldehyde + 2 H2O  (peroxisome)
   Genes: V3C99_013368

21. Glycerol-3-Phosphate Dehydrogenase (FAD), Mitochondrial, EC 1.1.5.3, 1.1.99.5
   FAD [mitochondria] + sn-glycerol-3-phosphate [cytosol] -> DHAP [cytosol] + FADH2 [mitochondria]
   Genes: V3C99_003658
   Evidence: PMID 11955283, 2115809, 2923620, 3338458, 340460, 8401296, 8549872, 8579375, 9171333, 9244403, 9559543, 11385633

22. sedoheptulose 1,7-bisphosphate D-glyceraldehyde-3-phosphate-lyase, EC 4.1.2.13
   DHAP + erythrose-4-phosphate -> sedoheptulose-1,7-bisphosphate  (cytosol)
   Genes: V3C99_002102
   Evidence: PMID 10214945, 2198022, 4052378, 4084320, 6952783

23. MAR20037, EC 1.2.1.3, 1.2.1.5
   H2O + NADP+ + octanal -> 2 H+ + NADPH + octanoic acid  (cytosol)
   Genes: V3C99_016653

24. MAR20040, EC 1.2.1.3, 1.2.1.5
   H2O + NADP+ + hexanal -> 2 H+ + hexanoic acid + NADPH  (cytosol)
   Genes: V3C99_016653

25. MAR20041
   4-hydroxy-2-nonenal + H2O + NADP+ -> 2 H+ + NADPH + (E)-4-hydroxynon-2-enoate  (cytosol)
   Genes: V3C99_016653

26. MAR20042, EC 1.2.1.5
   H2O + NADP+ + (2E)-octenal -> 2 H+ + NADPH + (2E)-octenoate  (cytosol)
   Genes: V3C99_016653

27. MAR20043
   H2O + NAD+ + (2E)-octenal -> 2 H+ + NADH + (2E)-octenoate  (cytosol)
   Genes: V3C99_016653

28. MAR20069
   2-(alpha-hydroxyethyl)thiamine-diphosphate + lipoamide -> S-acetyldihydrolipoamide + thiamin-PP  (mitochondria)
   Genes: V3C99_008217 and V3C99_013633 and V3C99_015236

29. acetyl-CoA:enzyme N6-(dihydrolipoyl)lysine S-acetyltransferase, EC 2.3.1.12
   CoA + S-acetyldihydrolipoamide -> acetyl-CoA + dihydrolipoamide  (mitochondria)
   Genes: V3C99_015236
   Evidence: PMID 12108679, 14741190

Genes: V3C99_015227, V3C99_016776, V3C99_015533, V3C99_001327, V3C99_013570, V3C99_013685, V3C99_016653, V3C99_001141, V3C99_001712, V3C99_017204, V3C99_002102, V3C99_004969, V3C99_011208, V3C99_018967, V3C99_010571, V3C99_017303, V3C99_012447, V3C99_005245, V3C99_000120, V3C99_013265, V3C99_015236, V3C99_012065, V3C99_013368, V3C99_003658, V3C99_008217, V3C99_013633

Subsystem: Glycolysis / Gluconeogenesis